Organism: Daucus carota
Source: MapMan bin assignment (PLAZA 5.0)

5-aminolevulinic acid formation (9):
DCAR_001519, DCAR_020032, DCAR_006224, DCAR_021646, DCAR_029184, DCAR_022662, DCAR_007669, DCAR_009549, DCAR_016106

Uroporphyrinogen III formation (3):
DCAR_013737, DCAR_016682, DCAR_019467

Siroheme (2):
DCAR_006305, DCAR_011246

Protoporphyrin IX formation (4):
DCAR_002940 DCAR_021024 DCAR_024057 DCAR_024972

Heme and modification (8):
DCAR_014883, DCAR_019464, DCAR_026834, DCAR_023769, DCAR_004442, DCAR_017814, DCAR_023536, DCAR_000792

MapMan bin: Coenzyme metabolism > tetrapyrrol biosynthesis
Identifier: 7.12
Parent bin: Coenzyme metabolism
Child terms with annotated genes: Coenzyme metabolism > tetrapyrrol biosynthesis > 5-aminolevulinic acid formation (9); Coenzyme metabolism > tetrapyrrol biosynthesis > uroporphyrinogen III formation (3); Coenzyme metabolism > tetrapyrrol biosynthesis > siroheme biosynthesis (2); Coenzyme metabolism > tetrapyrrol biosynthesis > protoporphyrin IX formation (4); Coenzyme metabolism > tetrapyrrol biosynthesis > heme biosynthesis and modification (8)
